Transport, Inner Membrane in Actinomyces urinae Marseille P2225
Subsystem of EMBL GEMs Actinomyces urinae Marseille P2225, a genome-scale metabolic model of Actinomyces urinae Marseille P2225. It holds 63 reactions and 29 genes.
The model file names no subsystems; reactions are grouped by the subsystem or pathway that their identifiers have in BiGG, VMH, KEGG or MetaCyc, so a group may be only a fragment of its pathway.

1. 1,2 diacylglycerol transport via flipping (periplasm to cytoplasm, n-C12:0) (12DGR120tipp)
   1,2-Diacyl-sn-glycerol (didodecanoyl, n-C12:0) [periplasm] => 1,2-Diacyl-sn-glycerol (didodecanoyl, n-C12:0) [cytosol]

2. 1,2 diacylglycerol transport via flipping (periplasm to cytoplasm, n-C16:0) (12DGR160tipp)
   1,2-Diacyl-sn-glycerol (dihexadecanoyl, n-C16:0) [periplasm] => 1,2-Diacyl-sn-glycerol (dihexadecanoyl, n-C16:0) [cytosol]

3. 2-Acyl-sn-glycero-3-phosphoethanolamine (n-C12:0) transporter via facilitated diffusion (periplasm) (2AGPE120tipp)
   2-Acyl-sn-glycero-3-phosphoethanolamine (n-C12:0) [periplasm] => 2-Acyl-sn-glycero-3-phosphoethanolamine (n-C12:0) [cytosol]

4. 2-Acyl-sn-glycero-3-phosphoethanolamine (n-C14:0) transporter via facilitated diffusion (periplasm) (2AGPE140tipp)
   2-Acyl-sn-glycero-3-phosphoethanolamine (n-C14:0) [periplasm] => 2-Acyl-sn-glycero-3-phosphoethanolamine (n-C14:0) [cytosol]

5. 2-Acyl-sn-glycero-3-phosphoethanolamine (n-C14:1) transporter via facilitated diffusion (periplasm) (2AGPE141tipp)
   2-Acyl-sn-glycero-3-phosphoethanolamine (n-C14:1) [periplasm] => 2-Acyl-sn-glycero-3-phosphoethanolamine (n-C14:1) [cytosol]

6. 2-Acyl-sn-glycero-3-phosphoethanolamine (n-C16:0) transporter via facilitated diffusion (periplasm) (2AGPE160tipp)
   2-Acyl-sn-glycero-3-phosphoethanolamine (n-C16:0) [periplasm] => 2-Acyl-sn-glycero-3-phosphoethanolamine (n-C16:0) [cytosol]

7. 2-Acyl-sn-glycero-3-phosphoethanolamine (n-C16:1) transporter via facilitated diffusion (periplasm) (2AGPE161tipp)
   2-Acyl-sn-glycero-3-phosphoethanolamine (n-C16:1) [periplasm] => 2-Acyl-sn-glycero-3-phosphoethanolamine (n-C16:1) [cytosol]

8. 2-Acyl-sn-glycero-3-phosphoethanolamine (n-C18:0) transporter via facilitated diffusion (periplasm) (2AGPE180tipp)
   2-Acyl-sn-glycero-3-phosphoethanolamine (n-C18:0) [periplasm] => 2-Acyl-sn-glycero-3-phosphoethanolamine (n-C18:0) [cytosol]

9. 2-Acyl-sn-glycero-3-phosphoethanolamine (n-C18:1) transporter via facilitated diffusion (periplasm) (2AGPE181tipp)
   2-Acyl-sn-glycero-3-phosphoethanolamine (n-C18:1) [periplasm] => 2-Acyl-sn-glycero-3-phosphoethanolamine (n-C18:1) [cytosol]

10. 2-Acyl-sn-glycero-3-phosphoglycerol (n-C12:0) transporter via facilitated diffusion (periplasm) (2AGPG120tipp)
   2-Acyl-sn-glycero-3-phosphoglycerol (n-C12:0) [periplasm] => 2-Acyl-sn-glycero-3-phosphoglycerol (n-C12:0) [cytosol]

11. 2-Acyl-sn-glycero-3-phosphoglycerol (n-C14:0) transporter via facilitated diffusion (periplasm) (2AGPG140tipp)
   2-Acyl-sn-glycero-3-phosphoglycerol (n-C14:0) [periplasm] => 2-Acyl-sn-glycero-3-phosphoglycerol (n-C14:0) [cytosol]

12. 2-Acyl-sn-glycero-3-phosphoglycerol (n-C14:1) transporter via facilitated diffusion (periplasm) (2AGPG141tipp)
   2-Acyl-sn-glycero-3-phosphoglycerol (n-C14:1) [periplasm] => 2-Acyl-sn-glycero-3-phosphoglycerol (n-C14:1) [cytosol]

13. 2-Acyl-sn-glycero-3-phosphoglycerol (n-C16:1) transporter via facilitated diffusion (periplasm) (2AGPG161tipp)
   2-Acyl-sn-glycero-3-phosphoglycerol (n-C16:1) [periplasm] => 2-Acyl-sn-glycero-3-phosphoglycerol (n-C16:1) [cytosol]

14. 2-Acyl-sn-glycero-3-phosphoglycerol (n-C18:0) transporter via facilitated diffusion (periplasm) (2AGPG180tipp)
   2-Acyl-sn-glycero-3-phosphoglycerol (n-C18:0) [periplasm] => 2-Acyl-sn-glycero-3-phosphoglycerol (n-C18:0) [cytosol]

15. 2-Acyl-sn-glycero-3-phosphoglycerol (n-C18:1) transporter via facilitated diffusion (periplasm) (2AGPG181tipp)
   2-Acyl-sn-glycero-3-phosphoglycerol (n-C18:1) [periplasm] => 2-Acyl-sn-glycero-3-phosphoglycerol (n-C18:1) [cytosol]

16. 3OXOADPt LPAREN pp RPAREN (3OXOADPt_pp)
   H+ [periplasm] + 3-Oxoadipate [periplasm] <=> H+ [cytosol] + 3-Oxoadipate [cytosol]

17. 4 hydroxyphenylacetate transport in via proton symport periplasm (4HOXPACt2pp)
   H+ [periplasm] + 4-Hydroxyphenylacetate [periplasm] => H+ [cytosol] + 4-Hydroxyphenylacetate [cytosol]
   Genes: WP_072343281.1

18. N-Acetyl-D-glucosamine transport via PEP:Pyr PTS  (periplasm) (ACGAptspp)
   Phosphoenolpyruvate [cytosol] + N-Acetyl-D-glucosamine [periplasm] => N-Acetyl-D-glucosamine 6-phosphate [cytosol] + Pyruvate [cytosol]
   Genes: WP_072342051.1 and WP_072344233.1 and WP_083431827.1

19. Calcium transport via ABC system (periplasm) (CA2abcpp), EC 3.6.3.8
   ATP [cytosol] + H2O [cytosol] + Calcium [periplasm] => ADP [cytosol] + Calcium [cytosol] + H+ [cytosol] + Phosphate [cytosol]
   Genes: WP_072341610.1

20. Cellobiose transport via PEPPyr PTS (CELBpts)
   Phosphoenolpyruvate [cytosol] + Cellobiose [extracellular space] => Pyruvate [cytosol] + 6pgg c [cytosol]

21. Choline transport via proton symport (periplasm) (CHLt2pp)
   Choline [periplasm] + H+ [periplasm] => Choline [cytosol] + H+ [cytosol]
   Genes: WP_083431722.1

22. Copper transport via ABC system (periplasm) (CUabcpp), EC 3.6.3.4
   ATP [cytosol] + H2O [cytosol] + Cu2+ [periplasm] => ADP [cytosol] + Cu2+ [cytosol] + H+ [cytosol] + Phosphate [cytosol]
   Genes: WP_072341334.1 or (WP_072340999.1 and WP_072341882.1 and WP_083431826.1)

23. D-lactate transport via proton symport (periplasm) (D_LACt2pp)
   H+ [periplasm] + D-Lactate [periplasm] <=> H+ [cytosol] + D-Lactate [cytosol]
   Genes: WP_072341682.1

24. Iron (II) transport via ABC system (GTP) (periplasm) (FE2Gabcpp)
   GTP [cytosol] + H2O [cytosol] + Fe2+ [periplasm] => Fe2+ [cytosol] + GDP [cytosol] + H+ [cytosol] + Phosphate [cytosol]
   Genes: WP_072341778.1

25. Enterochelin transport2 via ABC system periplasm (FEENTER2tpp)
   ATP [cytosol] + Enterochelin [cytosol] + H2O [cytosol] => ADP [cytosol] + H+ [cytosol] + Phosphate [cytosol] + Enterochelin [periplasm]
   Genes: WP_072342703.1

26. Sn-glycerol-3-phosphoglycerol transport via ABC system (periplasm) (G3PGabcpp)
   ATP [cytosol] + H2O [cytosol] + Glycerophosphoglycerol [periplasm] => ADP [cytosol] + Glycerophosphoglycerol [cytosol] + H+ [cytosol] + Phosphate [cytosol]

27. D-glucose transport via PEP:Pyr PTS (periplasm) (GLCptspp)
   Phosphoenolpyruvate [cytosol] + D-Glucose [periplasm] => D-Glucose 6-phosphate [cytosol] + Pyruvate [cytosol]
   Genes: (WP_072342051.1 and WP_072344233.1) or (WP_072342051.1 and WP_072344233.1 and WP_083431827.1)

28. D-glucose transport in via proton symport (periplasm) (GLCt2pp)
   D-Glucose [periplasm] + H+ [periplasm] => D-Glucose [cytosol] + H+ [cytosol]
   Genes: WP_072342108.1

29. Glycerol-3-phosphate : phosphate antiporter (periplasm) (GLYC3Pt6pp)
   Phosphate [cytosol] + Glycerol 3-phosphate [periplasm] => Glycerol 3-phosphate [cytosol] + Phosphate [periplasm]
   Genes: WP_072341321.1

30. Glycolate transport via proton symport, reversible (periplasm) (GLYCLTt2rpp)
   Glycolate [periplasm] + H+ [periplasm] <=> Glycolate [cytosol] + H+ [cytosol]
   Genes: WP_072341682.1

31. Glycerol transport via channel (periplasm) (GLYCtpp)
   Glycerol [cytosol] <=> Glycerol [periplasm]
   Genes: none (spontaneous)

32. H2O transport via diffusion (periplasm) (H2Otpp)
   H2O [periplasm] <=> H2O [cytosol]
   Genes: none (spontaneous)

33. Hexanoate transport via proton symport, reversible (periplasm) (HEXt2rpp)
   H+ [periplasm] + Hexanoate (n-C6:0) [periplasm] <=> H+ [cytosol] + Hexanoate (n-C6:0) [cytosol]

34. L-lactate reversible transport via proton symport (periplasm) (L_LACt2rpp)
   H+ [periplasm] + L-Lactate [periplasm] <=> H+ [cytosol] + L-Lactate [cytosol]
   Genes: WP_072341682.1

35. L-lysine transport in via proton symport (periplasm) (LYSt2pp)
   H+ [periplasm] + L-Lysine [periplasm] => H+ [cytosol] + L-Lysine [cytosol]
   Genes: WP_072344910.1

36. Manganese (Mn+2) transport in via proton symport (periplasm) (MNt2pp)
   H+ [periplasm] + Mn2+ [periplasm] => H+ [cytosol] + Mn2+ [cytosol]
   Genes: WP_072343126.1 or (WP_072341951.1 and WP_072341953.1 and WP_083431723.1)

37. Phosphatidate transport via ABC system (n-C16:0, periplasm) (PA160abcpp)
   ATP [cytosol] + H2O [cytosol] + 1,2-dihexadecanoyl-sn-glycerol 3-phosphate [cytosol] => ADP [cytosol] + H+ [cytosol] + Phosphate [cytosol] + 1,2-dihexadecanoyl-sn-glycerol 3-phosphate [periplasm]
   Genes: WP_072344251.1

38. Phosphatidylethanolamine transport via ABC system (n-C12:0, periplasm) (PE120abcpp)
   ATP [cytosol] + H2O [cytosol] + Phosphatidylethanolamine (didodecanoyl, n-C12:0) [cytosol] => ADP [cytosol] + H+ [cytosol] + Phosphate [cytosol] + Phosphatidylethanolamine (didodecanoyl, n-C12:0) [periplasm]
   Genes: WP_072342704.1 or WP_072344251.1

39. Phosphatidylethanolamine transport via ABC system (n-C14:0, periplasm) (PE140abcpp)
   ATP [cytosol] + H2O [cytosol] + Phosphatidylethanolamine (ditetradecanoyl, n-C14:0) [cytosol] => ADP [cytosol] + H+ [cytosol] + Phosphate [cytosol] + Phosphatidylethanolamine (ditetradecanoyl, n-C14:0) [periplasm]
   Genes: WP_072344251.1

40. Phosphatidylethanolamine transport via ABC system (n-C14:1, periplasm) (PE141abcpp)
   ATP [cytosol] + H2O [cytosol] + Phosphatidylethanolamine (ditetradec-7-enoyl, n-C14:1) [cytosol] => ADP [cytosol] + H+ [cytosol] + Phosphate [cytosol] + Phosphatidylethanolamine (ditetradec-7-enoyl, n-C14:1) [periplasm]
   Genes: WP_072344251.1

41. Phosphatidylethanolamine transport via ABC system (n-C16:0, periplasm) (PE160abcpp)
   ATP [cytosol] + H2O [cytosol] + Phosphatidylethanolamine (dihexadecanoyl, n-C16:0) [cytosol] => ADP [cytosol] + H+ [cytosol] + Phosphate [cytosol] + Phosphatidylethanolamine (dihexadecanoyl, n-C16:0) [periplasm]
   Genes: WP_072342704.1 or WP_072344251.1

42. Phosphatidylethanolamine transport via ABC system (n-C16:1, periplasm) (PE161abcpp)
   ATP [cytosol] + H2O [cytosol] + Phosphatidylethanolamine (dihexadec-9enoyl, n-C16:1) [cytosol] => ADP [cytosol] + H+ [cytosol] + Phosphate [cytosol] + Phosphatidylethanolamine (dihexadec-9enoyl, n-C16:1) [periplasm]
   Genes: WP_072342704.1 or WP_072344251.1

43. Phosphatidylethanolamine transport via ABC system (n-C18:0, periplasm) (PE180abcpp)
   ATP [cytosol] + H2O [cytosol] + Phosphatidylethanolamine (dioctadecanoyl, n-C18:0) [cytosol] => ADP [cytosol] + H+ [cytosol] + Phosphate [cytosol] + Phosphatidylethanolamine (dioctadecanoyl, n-C18:0) [periplasm]
   Genes: WP_072342704.1 or WP_072344251.1

44. Phosphatidylethanolamine transport via ABC system (n-C18:1, periplasm) (PE181abcpp)
   ATP [cytosol] + H2O [cytosol] + Phosphatidylethanolamine (dioctadec-11-enoyl, n-C18:1) [cytosol] => ADP [cytosol] + H+ [cytosol] + Phosphate [cytosol] + Phosphatidylethanolamine (dioctadec-11-enoyl, n-C18:1) [periplasm]
   Genes: WP_072342704.1 or WP_072344251.1

45. Phosphatidylglycerol transport via ABC system (n-C12:0, periplasm) (PG120abcpp)
   ATP [cytosol] + H2O [cytosol] + Phosphatidylglycerol (didodecanoyl, n-C12:0) [cytosol] => ADP [cytosol] + H+ [cytosol] + Phosphate [cytosol] + Phosphatidylglycerol (didodecanoyl, n-C12:0) [periplasm]
   Genes: WP_072344251.1

46. Phosphatidylglycerol transport via ABC system (n-C14:0, periplasm) (PG140abcpp)
   ATP [cytosol] + H2O [cytosol] + Phosphatidylglycerol (ditetradecanoyl, n-C14:0) [cytosol] => ADP [cytosol] + H+ [cytosol] + Phosphate [cytosol] + Phosphatidylglycerol (ditetradecanoyl, n-C14:0) [periplasm]
   Genes: WP_072344251.1

47. Phosphatidylglycerol transport via ABC system (n-C14:1, periplasm) (PG141abcpp)
   ATP [cytosol] + H2O [cytosol] + Phosphatidylglycerol (ditetradec-7-enoyl, n-C14:1) [cytosol] => ADP [cytosol] + H+ [cytosol] + Phosphate [cytosol] + Phosphatidylglycerol (ditetradec-7-enoyl, n-C14:1) [periplasm]
   Genes: WP_072344251.1

48. Phosphatidylglycerol transport via ABC system (n-C16:0, periplasm) (PG160abcpp)
   ATP [cytosol] + H2O [cytosol] + Phosphatidylglycerol (dihexadecanoyl, n-C16:0) [cytosol] => ADP [cytosol] + H+ [cytosol] + Phosphate [cytosol] + Phosphatidylglycerol (dihexadecanoyl, n-C16:0) [periplasm]
   Genes: WP_072344251.1

49. Phosphatidylglycerol transport via ABC system (n-C16:1, periplasm) (PG161abcpp)
   ATP [cytosol] + H2O [cytosol] + Phosphatidylglycerol (dihexadec-9-enoyl, n-C16:1) [cytosol] => ADP [cytosol] + H+ [cytosol] + Phosphate [cytosol] + Phosphatidylglycerol (dihexadec-9-enoyl, n-C16:1) [periplasm]
   Genes: WP_072344251.1

50. Phosphatidylglycerol transport via ABC system (n-C18:0, periplasm) (PG180abcpp)
   ATP [cytosol] + H2O [cytosol] + Phosphatidylglycerol (dioctadecanoyl, n-C18:0) [cytosol] => ADP [cytosol] + H+ [cytosol] + Phosphate [cytosol] + Phosphatidylglycerol (dioctadecanoyl, n-C18:0) [periplasm]
   Genes: WP_072344251.1

51. Phosphatidylglycerol transport via ABC system (n-C18:1, periplasm) (PG181abcpp)
   ATP [cytosol] + H2O [cytosol] + Phosphatidylglycerol (dioctadec-11-enoyl, n-C18:1) [cytosol] => ADP [cytosol] + H+ [cytosol] + Phosphate [cytosol] + Phosphatidylglycerol (dioctadec-11-enoyl, n-C18:1) [periplasm]
   Genes: WP_072344251.1

52. Phosphatidylglycerophosphate transport via ABC system (n-C12:0, periplasm) (PGP120abcpp)
   ATP [cytosol] + H2O [cytosol] + Phosphatidylglycerophosphate (didodecanoyl, n-C12:0) [cytosol] => ADP [cytosol] + H+ [cytosol] + Phosphate [cytosol] + Phosphatidylglycerophosphate (didodecanoyl, n-C12:0) [periplasm]
   Genes: WP_072342704.1 or WP_072344251.1

53. Phosphatidylglycerophosphate transport via ABC system (n-C16:0, periplasm) (PGP160abcpp)
   ATP [cytosol] + H2O [cytosol] + Phosphatidylglycerophosphate (dihexadecanoyl, n-C16:0) [cytosol] => ADP [cytosol] + H+ [cytosol] + Phosphate [cytosol] + Phosphatidylglycerophosphate (dihexadecanoyl, n-C16:0) [periplasm]
   Genes: WP_072342704.1 or WP_072344251.1

54. Putrescine transport via ABC system (periplasm) (PTRCabcpp), EC 3.6.3.31
   ATP [cytosol] + H2O [cytosol] + Putrescine [periplasm] => ADP [cytosol] + H+ [cytosol] + Phosphate [cytosol] + Putrescine [cytosol]
   Genes: WP_072341314.1

55. D-ribose transport via ABC system (periplasm) (RIBabcpp), EC 3.6.3.17
   ATP [cytosol] + H2O [cytosol] + D-Ribose [periplasm] => ADP [cytosol] + H+ [cytosol] + Phosphate [cytosol] + D-Ribose [cytosol]
   Genes: WP_072342640.1

56. Salmochelin S4 transport via ABC system periplasm (SALCHS4abcpp)
   ATP [cytosol] + H2O [cytosol] + Salmochelin-S4 [cytosol] => ADP [cytosol] + H+ [cytosol] + Phosphate [cytosol] + Salmochelin-S4 [periplasm]
   Genes: WP_072342703.1

57. Uracil transport in via proton symport (periplasm) (URAt2pp)
   H+ [periplasm] + Uracil [periplasm] => H+ [cytosol] + Uracil [cytosol]
   Genes: WP_072343343.1

58. Arsenate reversible transport via symport (periplasm) (ASO4rt2rpp)
   H+ [periplasm] + Arsenate [periplasm] <=> Arsenate [cytosol] + H+ [cytosol]
   Genes: WP_072343108.1

59. Arsenate transporter via sodium antiport (periplasm) (ASO4t4pp)
   Arsenate [cytosol] + Sodium [periplasm] => Sodium [cytosol] + Arsenate [periplasm]

60. D-arabinose transport via ABC system (periplasm) (DARBabcpp)
   ATP [cytosol] + H2O [cytosol] + D Arabinose [periplasm] => ADP [cytosol] + H+ [cytosol] + Phosphate [cytosol] + D Arabinose [cytosol]

61. D-arabinose transport via proton antiport (periplasm) (DARBt3ipp)
   H+ [periplasm] + D Arabinose [cytosol] => H+ [cytosol] + D Arabinose [periplasm]
   Genes: WP_072343053.1

62. L-threonine efflux transport via proton antiport (periplasm) (THRt2pp)
   L-Threonine [cytosol] + H+ [periplasm] => H+ [cytosol] + L-Threonine [periplasm]
   Genes: WP_072343208.1 or WP_072344273.1

63. L-threonine reversible transport via proton symport (periplasm) (THRt2rpp)
   H+ [periplasm] + L-Threonine [periplasm] <=> H+ [cytosol] + L-Threonine [cytosol]